Acinetobacter haemolyticus sz1652
=================================

Carbohydrate-active enzymes of this genome, by CAZy family (locus or protein name [GenBank protein]).
Taxonomy ID: 29430
Lineage: cellular organisms; Bacteria; Pseudomonadati; Pseudomonadota; Gammaproteobacteria; Moraxellales; Moraxellaceae; Acinetobacter
Glycoside Hydrolases (GH) in 12 proteins; GlycosylTransferases (GT) in 13 proteins; Carbohydrate Esterases (CE) in 2 proteins; Carbohydrate-Binding Modules (CBM) in 6 proteins

GH3 (1): DX910_07330 [AZN68128.1]
GH23 (5): DX910_09110 [AZN68401.1]; DX910_09095 [AZN68398.1]; DX910_04025 [AZN67583.1]; DX910_17140 [AZN69807.1]; DX910_17035 [AZN69787.1]
GH23+CBM50+CBM50+CBM50+CBM50+CBM50+CBM50+CBM50 (1): DX910_15920 [AZN69507.1]
GH103 (1): DX910_04860 [AZN67717.1]
GH108 (2): DX910_00410 [AZN67002.1]; DX910_10890 [AZN68668.1]
GHnc (2): DX910_15180 [AZN69381.1]; DX910_09780 (MltG) [AZN68508.1]
GT4 (4): DX910_08945 (fragment) [AZN68371.1]; DX910_04555 [AZN67664.1]; DX910_07550 [AZN69668.1]; DX910_08955 (fragment) [AZN68373.1]
GT19 (1): DX910_13740 (LpxB) [AZN69151.1]
GT25 (2): DX910_07725 [AZN68183.1]; DX910_07695 [AZN68179.1]
GT51 (1): DX910_16410 (MtgA) [AZN69571.1]
GT73 (1): DX910_07710 [AZN68181.1]
GT119 (2): DX910_15170 (RodA) [AZN69380.1]; DX910_03770 (FtsW) [AZN67540.1]
GT133 (1): DX910_04560 [AZN67665.1]
GTnc (1): DX910_07700 [AZN68180.1]
CE4 (1): DX910_11710 (PuuE) [AZN68797.1]
CE11 (1): DX910_05670 [AZN67848.1]
CBM13 (2): DX910_12200 [AZN68882.1]; DX910_17170 [AZN69862.1]
CBM50 (3): DX910_04115 [AZN67591.1]; DX910_10470 [AZN68616.1]; DX910_00855 (LysM) [AZN67079.1]